One subsystem of EMBL GEMs Streptomyces zinciresistens K42, a genome-scale metabolic model of Streptomyces zinciresistens K42: 3 reactions and 5 genes.
The model file names no subsystems; reactions are grouped by the subsystem or pathway that their identifiers have in BiGG, VMH, KEGG or MetaCyc, so a group may be only a fragment of its pathway.

- GTP + H+ + D-Mannose 1-phosphate → GDP-D-mannose + Diphosphate in the cytosol. Mannose 1 phosphate guanylyltransferase (EC 2.7.7.13), encoded by WP_007493204.1 or WP_007501239.1 or WP_007501502.1.
- H+ [extracellular space] + L-Rhamnose [extracellular space] → H+ [cytosol] + L-Rhamnose [cytosol]. L-rhamnose transport via proton symport, no gene assigned.
- Nicotinamide adenine dinucleotide + D-Sorbitol → D-Fructose + H+ + Nicotinamide adenine dinucleotide - reduced in the cytosol. D sorbitol dehydrogenase  D fructose producing (EC 1.1.1.15), encoded by WP_007498938.1 or WP_007503507.1.

Genes: WP_007493204.1, WP_007501239.1, WP_007501502.1, WP_007498938.1, WP_007503507.1

Subsystem: Fructose and mannose metabolism